A KEGG organism pathway
Organism: Bacillus tropicus (Prokaryotes > Bacteria > Bacilli > Bacillus)
The steps and any description are KEGG's general ones. This genome's genes are matched to them by orthology.
Only part of this genome's gene assignments is listed here.

## Reactions
* L-Tyrosine <=> 3-(4-Hydroxyphenyl)pyruvate. L-Tyrosine + 2-Oxoglutarate <=> 3-(4-Hydroxyphenyl)pyruvate + L-Glutamate (R00734, EC 2.6.1.1, 2.6.1.9). Catalysed by aspartate aminotransferase: aspB (FJR70_00455); histidinol-phosphate aminotransferase: hisC (FJR70_00310), hisC (FJR70_04375).
* Homogentisate => 4-Maleylacetoacetate. Homogentisate + Oxygen <=> 4-Maleylacetoacetate (R02519, EC 1.13.11.5). Catalysed by homogentisate 1,2-dioxygenase: FJR70_23010.
* Tyramine => 4-Hydroxyphenylacetaldehyde. Tyramine + H2O + Oxygen <=> 4-Hydroxyphenylacetaldehyde + Ammonia + Hydrogen peroxide (R02382, EC 1.4.3.4). Catalysed by monoamine oxidase: FJR70_02055, FJR70_09500, FJR70_30845.
* 4-Hydroxyphenylacetate => 3,4-Dihydroxyphenylacetate. 4-Hydroxyphenylacetate + Oxygen + NADH + H+ <=> 3,4-Dihydroxyphenylacetate + NAD+ + H2O (R02698, EC 1.14.14.9). Catalysed by 4-hydroxyphenylacetate 3-monooxygenase: FJR70_06330; anthranilate 3-monooxygenase (FAD) / 4-hydroxyphenylacetate 3-monooxygenase: FJR70_09265.
* Succinate semialdehyde => Succinate. Succinate semialdehyde + NAD+ + H2O <=> Succinate + NADH + H+ (R00713, EC 1.2.1.16). Catalysed by succinate-semialdehyde dehydrogenase / glutarate-semialdehyde dehydrogenase: gabD (FJR70_23620).
* Succinate semialdehyde => Succinate. Succinate semialdehyde + NADP+ + H2O <=> Succinate + NADPH + H+ (R00714, EC 1.2.1.16, 1.2.1.79). Catalysed by succinate-semialdehyde dehydrogenase / glutarate-semialdehyde dehydrogenase: gabD.
* Dopamine => 3,4-Dihydroxyphenylacetaldehyde. Dopamine + H2O + Oxygen <=> 3,4-Dihydroxyphenylacetaldehyde + Ammonia + Hydrogen peroxide (R04300, EC 1.4.3.4). Catalysed by monoamine oxidase: FJR70_02055, FJR70_09500, FJR70_30845.
* 3-Methoxytyramine => 3-Methoxy-4-hydroxyphenylacetaldehyde. 3-Methoxytyramine + H2O + Oxygen <=> 3-Methoxy-4-hydroxyphenylacetaldehyde + Hydrogen peroxide + Ammonia (R04890, EC 1.4.3.4). Catalysed by monoamine oxidase: FJR70_02055, FJR70_09500, FJR70_30845.
* L-Noradrenaline => 3,4-Dihydroxymandelaldehyde. L-Noradrenaline + H2O + Oxygen <=> 3,4-Dihydroxymandelaldehyde + Ammonia + Hydrogen peroxide (R02532, EC 1.4.3.4). Catalysed by monoamine oxidase: FJR70_02055, FJR70_09500, FJR70_30845.
* L-Normetanephrine => 3-Methoxy-4-hydroxyphenylglycolaldehyde. L-Normetanephrine + H2O + Oxygen <=> 3-Methoxy-4-hydroxyphenylglycolaldehyde + Ammonia + Hydrogen peroxide (R04893, EC 1.4.3.4). Catalysed by monoamine oxidase: FJR70_02055, FJR70_09500, FJR70_30845.
* L-Adrenaline => 3,4-Dihydroxymandelaldehyde. L-Adrenaline + H2O + Oxygen <=> 3,4-Dihydroxymandelaldehyde + Methylamine + Hydrogen peroxide (R02919, EC 1.4.3.4). Catalysed by monoamine oxidase: FJR70_02055, FJR70_09500, FJR70_30845.
* L-Metanephrine => 3-Methoxy-4-hydroxyphenylglycolaldehyde. L-Metanephrine + H2O + Oxygen <=> 3-Methoxy-4-hydroxyphenylglycolaldehyde + Hydrogen peroxide + Methylamine (R04894, EC 1.4.3.4). Catalysed by monoamine oxidase: FJR70_02055, FJR70_09500, FJR70_30845.
* 3-Hydroxyphenylacetate => 3,4-Dihydroxyphenylacetate. 3-Hydroxyphenylacetate + Oxygen + NADH + H+ <=> 3,4-Dihydroxyphenylacetate + NAD+ + H2O (R03299, EC 1.14.14.9). Catalysed by 4-hydroxyphenylacetate 3-monooxygenase: FJR70_06330; anthranilate 3-monooxygenase (FAD) / 4-hydroxyphenylacetate 3-monooxygenase: FJR70_09265.
* 3,4-Dihydroxyphenylethyleneglycol <=> 3,4-Dihydroxymandelaldehyde. 3,4-Dihydroxyphenylethyleneglycol + NAD+ <=> 3,4-Dihydroxymandelaldehyde + NADH + H+ (R04880, EC 1.1.1.1). Catalysed by alcohol dehydrogenase: FJR70_10400; S-(hydroxymethyl)glutathione dehydrogenase / alcohol dehydrogenase: FJR70_03670; acetaldehyde dehydrogenase / alcohol dehydrogenase: adhE (FJR70_15645); alcohol dehydrogenase, propanol-preferring: adhP (FJR70_08295).

This pathway is Tyrosine metabolism - Bacillus tropicus.
KEGG pathway btro00350
Class: Metabolism > Amino acid metabolism
